Pentose phosphate pathway in Caloranaerobacter azorensis DSM 13643

Class: Carbohydrate degradation. Proteins placed by automatic annotation (unreviewed entries).

Sub-pathway: D-glyceraldehyde 3-phosphate and beta-D-fructose 6-phosphate from D-ribose 5-phosphate and D-xylulose 5-phosphate (non-oxidative stage)
Step 2 of 3: transaldolase (EC 2.2.1.2). Genes: tal (SAMN02745135_00638, A0A1M5SJX1)
  D-sedoheptulose 7-phosphate + D-glyceraldehyde 3-phosphate = D-erythrose 4-phosphate + beta-D-fructose 6-phosphate [RHEA:17053]
